A KEGG organism pathway
Organism: Phocaeicola salanitronis (Prokaryotes > Bacteria > Bacteroidota > Phocaeicola)
The steps and any description are KEGG's general ones. This genome's genes are matched to them by orthology.

[Genes]
  Bacsa_1562: single-stranded-DNA-specific exonuclease RecJ [K07462; EC 3.1.-.-]
  Bacsa_0427: single-strand binding protein [K03111]
  Bacsa_2942: single-strand binding protein [K03111]
  Bacsa_0091: DNA replication and repair protein recF [K03629]
  Bacsa_2059: DNA repair protein recO [K03584]
  Bacsa_1026: Recombination protein recR [K06187]
  Bacsa_1567: Protein recA [K03553]
  Bacsa_2385: DNA polymerase I [K02335; EC 2.7.7.7]
  Bacsa_2580: Holliday junction ATP-dependent DNA helicase ruvA [K03550]
  Bacsa_2114: Holliday junction ATP-dependent DNA helicase ruvB [K03551; EC 5.6.2.4]
  Bacsa_0244: Crossover junction endodeoxyribonuclease ruvC [K01159; EC 3.1.21.10]
  Bacsa_0033: putative transcriptional regulator [K03655; EC 5.6.2.4]
  Bacsa_1307: putative transcriptional regulator [K03655; EC 5.6.2.4]
  Bacsa_1437: putative transcriptional regulator [K03655; EC 5.6.2.4]
  Bacsa_2795: ATP-dependent DNA helicase RecG [K03655; EC 5.6.2.4]
  Bacsa_3355: DNA polymerase III, alpha subunit [K02337; EC 2.7.7.7]
  Bacsa_1292: DNA polymerase III, beta subunit [K02338; EC 2.7.7.7]
  Bacsa_3499: DNA polymerase III, beta subunit [K02338; EC 2.7.7.7]
  Bacsa_1420: DNA polymerase III, subunits gamma and tau [K02343; EC 2.7.7.7]
  Bacsa_0644: DNA polymerase III, delta subunit [K02340; EC 2.7.7.7]
  Bacsa_1385: putative DNA polymerase III, delta subunit [K02341; EC 2.7.7.7]
  Bacsa_0250: Exonuclease RNase T and DNA polymerase III [K02342; EC 2.7.7.7]
  Bacsa_0329: Exonuclease RNase T and DNA polymerase III [K02342; EC 2.7.7.7]
  Bacsa_1293: Exonuclease RNase T and DNA polymerase III [K02342; EC 2.7.7.7]
  Bacsa_2185: primosomal protein N' [K04066; EC 5.6.2.4]

Name of this pathway: Homologous recombination - Phocaeicola salanitronis
KEGG pathway bsa03440
Class: Genetic Information Processing > Replication and repair
